Nucleotide excision repair - Lysobacter sp. TY2-98
KEGG pathway lyt03420
Organism: Lysobacter sp. TY2-98 (Prokaryotes > Bacteria > other Gammaproteobacteria > Lysobacter)
Genes are placed on KEGG's reference pathway by orthology. The organism may not use every step.
Class: Genetic Information Processing > Replication and repair

[Genes]
* DWG18_08795: transcription-repair coupling factor [K03723; EC 5.6.2.4]
* DWG18_14790: excinuclease ABC subunit UvrA [K03701]
* DWG18_06700: excinuclease ABC subunit UvrA [K03701]
* DWG18_03735: excinuclease ABC subunit UvrB [K03702]
* DWG18_04590: excinuclease ABC subunit UvrC [K03703]
* DWG18_11465: ATP-dependent helicase [K03657; EC 5.6.2.4]
* DWG18_12660: DNA helicase II [K03657; EC 5.6.2.4]
* DWG18_12645: DNA polymerase I [K02335; EC 2.7.7.7]
* DWG18_06065: NAD-dependent DNA ligase LigA [K01972; EC 6.5.1.2]
